Organism: Desulforamulus putei DSM 12395. Proteins placed by automatic annotation (unreviewed entries).

Sub-pathway: dimethylallyl diphosphate from (2E)-4-hydroxy-3-methylbutenyl diphosphate
Step 1 of 1: 4-hydroxy-3-methylbut-2-enyl diphosphate reductase (EC 1.17.7.4). Genes: ispH (SAMN02745133_01682, A0A1M4YDB7)
  isopentenyl diphosphate + 2 oxidized [2Fe-2S]-[ferredoxin] + H2O = (2E)-4-hydroxy-3-methylbut-2-enyl diphosphate + 2 reduced [2Fe-2S]-[ferredoxin] + 2 H(+) [RHEA:24488]
  dimethylallyl diphosphate + 2 oxidized [2Fe-2S]-[ferredoxin] + H2O = (2E)-4-hydroxy-3-methylbut-2-enyl diphosphate + 2 reduced [2Fe-2S]-[ferredoxin] + 2 H(+) [RHEA:24825]

Pathway: dimethylallyl diphosphate biosynthesis (isoprenoid biosynthesis) in Desulforamulus putei DSM 12395.
